One subsystem of 489.7 (emmamglass/ProbioticsAndWomensHealth), a genome-scale metabolic model of Neisseria polysaccharea: 6 reactions and 4 genes.
The model file names no subsystems; reactions are grouped by the subsystem or pathway that their identifiers have in BiGG, VMH, KEGG or MetaCyc, so a group may be only a fragment of its pathway.
Identifiers like dau:Daud_2046 are KEGG genes, often of other species, which seem to stand in for this genome's matching genes.

1. 5'-deoxy-5-fluorocytidine aminohydrolase, EC 3.5.4.5
   5'-Deoxy-5-fluorocytidine + H2O + H+ ⇌ Doxifluridine + NH3  (cytosol)
   Genes: dau:Daud_2046

2. 6-Methylthiopurine 5'-Monophosphate Ribonucleotide:Diphosphate Phospho-D-Ribosyltransferase, EC 2.4.2.8
   6-Methylmercaptopurine + PRPP ⇌ 6-Methylthioinosine-5'-monophosphate + PPi + H+  (cytosol)
   Genes: ncz:NCTC10294_01367

3. 6-Thioinosine 5'-Monophosphate:Diphosphate Phospho-D-Ribosyltransferase, EC 2.4.2.8
   Mercaptopurine + PRPP ⇌ 6-Thioinosine 5'-monophosphate + PPi + H+  (cytosol)
   Genes: ncz:NCTC10294_01367

4. 6-thioinosine 5'-monophosphate:NAD+ oxidoreductase, EC 1.1.1.205
   6-Thioinosine 5'-monophosphate + H2O + NAD ⇌ 6-Thioxanthine 5'-monophosphate + NADH + H+  (cytosol)
   Genes: nme:NMB1201

5. 6-Thioxanthine 5'-Monophosphate:L-Glutamine Amido-Ligase (Amp-Forming), EC 6.3.5.2
   H2O + ATP + L-Glutamine + 6-Thioxanthine 5'-monophosphate ⇌ 6-Thioguanosine monophosphate + PPi + AMP + L-Glutamate + 3 H+  (cytosol)
   Genes: nla:NLA_18660

6. 6-Thioguanosine Monophosphate:Diphosphate Phospho-D-Ribosyltransferase, EC 2.4.2.8
   Thioguanine + PRPP ⇌ PPi + H+ + 6-Thioguanosine monophosphate  (cytosol)
   Genes: ncz:NCTC10294_01367

Genes: nme:NMB1201, dau:Daud_2046, nla:NLA_18660, ncz:NCTC10294_01367

Subsystem: Drug metabolism - other enzymes